Menaquinone biosynthesis in Heliorestis convoluta

Class: Quinol/quinone metabolism. Proteins placed by automatic annotation (unreviewed entries).

Sub-pathway: menaquinol from 1,4-dihydroxy-2-naphthoate
Step 2 of 2: demethylmenaquinone methyltransferase (EC 2.1.1.163). Genes: ubiE (FTV88_1657, A0A5Q2N2D1)
  a 2-demethylmenaquinol + S-adenosyl-L-methionine = a menaquinol + S-adenosyl-L-homocysteine + H(+) [RHEA:42640]

Not placed at a step:
Member: aminodeoxyfutalosine synthase (EC 2.5.1.120). Genes: mqnE (FTV88_1659, A0A5Q2MYG3)
  3-[(1-carboxyvinyl)-oxy]benzoate + S-adenosyl-L-methionine + H2O = 6-amino-6-deoxyfutalosine + hydrogencarbonate + L-methionine + H(+) [RHEA:33075]
Member: cyclic dehypoxanthinyl futalosine synthase (EC 1.21.98.1). Genes: mqnC (FTV88_1661, A0A5Q2N672)
  dehypoxanthine futalosine + S-adenosyl-L-methionine = cyclic dehypoxanthinylfutalosinate + 5'-deoxyadenosine + L-methionine + H(+) [RHEA:33083]
Member: chorismate dehydratase (EC 4.2.1.151). Genes: mqnA (FTV88_1660, A0A5Q2N1Q1)
  chorismate = 3-[(1-carboxyvinyl)-oxy]benzoate + H2O [RHEA:40051]
